# Methane metabolism - Streptococcus pseudopneumoniae
KEGG pathway std00680
Organism: Streptococcus pseudopneumoniae (Prokaryotes > Bacteria > Bacilli > Streptococcus)
The steps and any description are KEGG's general ones. This genome's genes are matched to them by orthology.
Class: Metabolism > Energy metabolism

Methane is metabolized principally by methanotrophs and methanogens in the global carbon cycle. Methanotrophs consume methane as the only source of carbon, while methanogens produce methane as a metabolic byproduct. Methylotrophs, which are microorganisms that can obtain energy for growth by oxidizing one-carbon compounds, such as methanol and methane, are situated between methanotrophs and methanogens. Methanogens can obtain energy for growth by converting a limited number of substrates to methane under anaerobic conditions. Three types of methanogenic pathways are known: CO2 to methane, methanol to methane, and acetate to methane. Methanogens use 2-mercaptoethanesulfonate (CoM; coenzyme M) as the terminal methyl carrier in methanogenesis and have four enzymes for CoM biosynthesis. Coenzyme B-Coenzyme M heterodisulfide reductase (Hdr), requiring for the final reaction steps of methanogenic pathway, is divided into two types: cytoplasmic HdrABC in most methanogens and membrane-bound HdrED in Methanosarcina species. In methanotrophs and methyltrophs methane is oxidized to form formaldehyde, which is at the diverging point for further oxidation to CO2 for energy source and assimilation for biosynthesis. There are three pathways that convert formaldehyde to C2 or C3 compounds: serine pathway, ribulose monophosphate pathway, and xylulose monophosphate pathway. The first two pathways are found in prokaryotes and the third is found in yeast. As a special case of methylotrophs, various amines can be used as carbon sources in trimethylamine metabolism.

## Formaldehyde assimilation, ribulose monophosphate pathway (module M00345, partly present)
1) D-Ribulose 5-phosphate + Formaldehyde => D-arabino-Hex-3-ulose 6-phosphate. Reaction R05338. No gene is listed for this step.
2) D-arabino-Hex-3-ulose 6-phosphate => D-Fructose 6-phosphate. Reaction R05339. No gene is listed for this step.
3) D-Fructose 6-phosphate => D-Fructose 1,6-bisphosphate. ATP + D-Fructose 6-phosphate <=> ADP + D-Fructose 1,6-bisphosphate (R00756, EC 2.7.1.11). Catalysed by 6-phosphofructokinase 1: SPPN_04535.
4) D-Fructose 1,6-bisphosphate <=> D-Glyceraldehyde 3-phosphate. D-Fructose 1,6-bisphosphate <=> Glycerone phosphate + D-Glyceraldehyde 3-phosphate (R01068, EC 4.1.2.13). Catalysed by fructose-bisphosphate aldolase, class II: SPPN_03200.

## Further reactions
  Glycine => L-Serine. 5,10-Methylenetetrahydrofolate + Glycine + H2O <=> Tetrahydrofolate + L-Serine (R00945, EC 2.1.2.1). Catalysed by glycine hydroxymethyltransferase: glyA (SPPN_05130).
  2-Phospho-D-glycerate <=> Phosphoenolpyruvate. 2-Phospho-D-glycerate <=> Phosphoenolpyruvate + H2O (R00658, EC 4.2.1.11). Catalysed by enolase 1/2/3: eno (SPPN_05600).
  Phosphoenolpyruvate => Oxaloacetate. Orthophosphate + Oxaloacetate <=> H2O + Phosphoenolpyruvate + CO2 (R00345, EC 4.1.1.31). Catalysed by phosphoenolpyruvate carboxylase: SPPN_05165.
  Acetate <=> Acetyl phosphate. ATP + Acetate <=> ADP + Acetyl phosphate (R00315, EC 2.7.2.1). Catalysed by acetate kinase: SPPN_10405.
  Acetyl phosphate <=> Acetyl-CoA. Acetyl-CoA + Orthophosphate <=> CoA + Acetyl phosphate (R00230, EC 2.3.1.8). Catalysed by phosphate acetyltransferase: eutD (SPPN_05470).
  O-Phospho-L-serine => L-Serine. O-Phospho-L-serine + H2O <=> L-Serine + Orthophosphate (R00582, EC 3.1.3.3). Catalysed by phosphoserine phosphatase: SPPN_05580.
  L-Serine => 5,10-Methylenetetrahydromethanopterin. L-Serine + 5,6,7,8-Tetrahydromethanopterin <=> 5,10-Methylenetetrahydromethanopterin + Glycine + H2O (R09099, EC 2.1.2.1). Catalysed by glycine hydroxymethyltransferase: glyA.
  2-Phospho-D-glycerate <=> 3-Phospho-D-glycerate (R01518, EC 5.4.2.11). Catalysed by 2,3-bisphosphoglycerate-dependent phosphoglycerate mutase: gpmA (SPPN_08075).
